One subsystem of Gut microbiome atlas model msp_0969, a genome-scale metabolic model of Olsenella provencensis (metagenomic species pangenome msp_0969): 7 reactions.
The model file names no subsystems; reactions are grouped by the subsystem or pathway that their identifiers have in BiGG, VMH, KEGG or MetaCyc, so a group may be only a fragment of its pathway.

1. Isocitrate:NADP+ oxidoreductase (decarboxylating), EC 1.1.1.42
   NADP + Isocitrate -> NADPH + CO2 + 2-Oxoglutarate  (cytosol)

2. glutathione hydralase (periplasmic), EC 2.3.2.2, 3.4.11.4
   H2O + GSH <-> L-Glutamate + Cys-Gly  (cytosol)

3. L-Glutamate:L-cysteine gamma-ligase (ADP-forming), EC 6.3.2.2
   ATP + L-Glutamate + L-Cysteine -> ADP + Phosphate + H+ + gamma-Glutamylcysteine  (cytosol)

4. membrane alanyl aminopeptidase, EC 3.4.11.2, 3.4.11.1, 3.4.11.23, 3.4.13.3
   H2O + Cys-Gly <-> Glycine + L-Cysteine  (cytosol)

5. S-adenosylmethioninamine:cadaverine 3-aminopropyltransferase, EC 2.5.1.16
   S-Adenosylmethioninamine + Cadaverine -> H+ + 5-Methylthioadenosine + Aminopropylcadaverine  (cytosol)

6. 2'-deoxyribonucleoside-diphosphate:tryparedoxin-disulfide, EC 1.17.4.1
   H2O + 2'-Deoxyribonucleoside diphosphate + Tryparedoxin disulfide -> 2 H+ + Ribonucleoside diphosphate + Tryparedoxin  (cytosol)

7. 2'-deoxyribonucleoside-diphosphate:trypanothione-disulfide, EC 1.17.4.1
   TSH + Ribonucleoside diphosphate -> H2O + TSST + 2'-Deoxyribonucleoside diphosphate  (cytosol)

Subsystem: Glutathione metabolism